A KEGG organism pathway
Organism: Octadecabacter sp. SW4 (Prokaryotes > Bacteria > Alphaproteobacteria > Octadecabacter)
Projected from a reference pathway through KEGG orthologs, so not all of it need apply to this organism.

Reactions:
L-Methionine => S-Adenosyl-L-methionine. Orthophosphate + Diphosphate + S-Adenosyl-L-methionine <=> ATP + L-Methionine + H2O (R00177, EC 2.5.1.6). Catalysed by S-adenosylmethionine synthetase: FTO60_12665.
3-Dehydroshikimate => 3,5-Dehydroshikimate. 3-Dehydroshikimate + NADP+ <=> 3,5-Dehydroshikimate + NADPH + H+ (R12885, EC 1.1.1.25). Catalysed by shikimate dehydrogenase: FTO60_16075.

This pathway is Biosynthesis of various plant secondary metabolites - Octadecabacter sp. SW4.
KEGG pathway oct00999
Class: Metabolism > Biosynthesis of other secondary metabolites
